Pathway: O-Antigen nucleotide sugar biosynthesis - Fusarium poae
KEGG pathway fpoa00541
Organism: Fusarium poae (Eukaryotes > Fungi > Ascomycetes > Sordariomycetes)
Derived from the reference map by orthology, which does not show that the pathway is active here.
Class: Metabolism > Glycan biosynthesis and metabolism

Reactions
  UDP-glucose => UDP-glucuronate. UDP-glucose + H2O + 2 NAD+ <=> UDP-glucuronate + 2 NADH + 2 H+ (R00286, EC 1.1.1.22). Catalysed by UDPglucose 6-dehydrogenase: FPOAC1_006689.
  N-Acetylneuraminate 9-phosphate => N-Acetylneuraminate. N-Acetylneuraminate 9-phosphate + H2O <=> N-Acetylneuraminate + Orthophosphate (R01805, EC 3.1.3.29). Catalysed by N-acylneuraminate-9-phosphatase: FPOAC1_009762.
  D-Mannose 1-phosphate <=> GDP-mannose. GTP + D-Mannose 1-phosphate <=> Diphosphate + GDP-mannose (R00885, EC 2.7.7.13). Catalysed by mannose-1-phosphate guanylyltransferase: MPG1 (FPOAC1_004905), FPOAC1_008329.
  Ferricytochrome b5 => Ferrocytochrome b5. NADH + 2 Ferricytochrome b5 <=> NAD+ + 2 Ferrocytochrome b5 + H+ (R00100, EC 1.6.2.2). Catalysed by cytochrome-b5 reductase: MCR1 (FPOAC1_000989), FPOAC1_002277, FPOAC1_005934, FPOAC1_007773, CBR1 (FPOAC1_010695).
  D-Glucose 1-phosphate <=> UDP-glucose. UTP + D-Glucose 1-phosphate <=> Diphosphate + UDP-glucose (R00289, EC 2.7.7.9). Catalysed by UTP--glucose-1-phosphate uridylyltransferase: FYU1 (FPOAC1_000543).
  N-Acetyl-alpha-D-glucosamine 1-phosphate => UDP-N-acetyl-alpha-D-glucosamine. UTP + N-Acetyl-alpha-D-glucosamine 1-phosphate <=> Diphosphate + UDP-N-acetyl-alpha-D-glucosamine (R00416, EC 2.7.7.23). Catalysed by UDP-N-acetylglucosamine/UDP-N-acetylgalactosamine diphosphorylase: FPOAC1_000922.
